Siroheme biosynthesis in Citrifermentans bemidjiense Bem

Class: Porphyrin-containing compound metabolism. Proteins placed by automatic annotation (unreviewed entries).

Sub-pathway: sirohydrochlorin from precorrin-2
Step 1 of 1: precorrin-2 dehydrogenase (EC 1.3.1.76). Genes: cysG (Gbem_0405, B5EBG5)
  precorrin-2 + NAD(+) = sirohydrochlorin + NADH + 2 H(+) [RHEA:15613]

Not placed at a step:
Other members. Genes: hemD (Gbem_0409, B5EBG9)
